Removal of superoxide radicals

Organism: Oryza rufipogon
Source: Plant Reactome R-ORU-1119403

Inferred computationally, by protein orthology, from the curated rice pathway; names of forms and residue numbers follow that pathway's proteins.

Part of: Reactive oxygen species (ROS) homeostasis

Steps, following the curated links (steps without a link are placed after those that make their inputs):

Reaction 1: Superoxide dismutase cytosol
Equation: H+ + O2.- => O2 + H2O2
Compartment: cytosol
Catalyst: ORUFI03G18050, superoxide dismutase copper chaperone activity
Where:
  O2.- = superoxide
Follows, from another pathway: RBOHs generate superoxide from oxygen in plasma membrane (in Generation of superoxide radicals)
Leads to: step 2

Reaction 2: Catalase cytosol
Equation: 2 H2O2 => H2O + O2
Compartment: cytosol
Catalyst: catalase cytosol
Where:
  catalase cytosol = any of ORUFI03G13780, ORUFI08G25310

Reaction 3: Superoxide dismutase mt
Equation: H+ + O2.- => O2 + H2O2
Compartment: mitochondrial matrix
Catalyst: ORUFI05G12780 [mitochondrion]
Follows, from another pathway: RBOHs generate superoxide from oxygen during respiration in the mitochondria (in Generation of superoxide radicals)

Reaction 4: Superoxide dismutase plastid
Equation: 2 H+ [plastid stroma] + O2.- [plastid stroma] => H2O2 [plastid stroma] + O2 [plastid]
Catalyst: SOD/SODCC [plastid], superoxide dismutase activity (EC 1.15.1.1)
Where:
  SOD/SODCC = any of ORUFI06G02790, ORUFI08G26210, ORUFI06G01010
Follows, from another pathway: RBOH generate superoxide from oxygen in plastid (in Generation of superoxide radicals)
Leads on, in another pathway, to: Removal of superoxide radicals

Members (7): ORUFI03G13780, ORUFI03G18050, ORUFI05G12780, ORUFI06G01010, ORUFI06G02790, ORUFI08G25310, ORUFI08G26210